Biosynthesis of type II polyketide products in Tsukamurella asaccharolytica
Subsystem of 2592067.3 (emmamglass/ProbioticsAndWomensHealth), a genome-scale metabolic model of Tsukamurella asaccharolytica. It holds 5 reactions and 4 genes.
The model file names no subsystems; reactions are grouped by the subsystem or pathway that their identifiers have in BiGG, VMH, KEGG or MetaCyc, so a group may be only a fragment of its pathway.
Identifiers like stre:GZL_01083 are KEGG genes, often of other species, which seem to stand in for this genome's matching genes.

reaction | equation | compartment | EC | gene rule | PMID
rxn04550_c: rxn04550 | dTDP-beta-D-mycarose + Premithramycin A2' <=> Premithramycin A3 + dTDP | cytosol | 2.4.1.- | ag:CAK50784 | -
rxn16156_c: R09307 | (S)-Hemiketal => (S)-4-(3'-acetyl-5'-hydroxy-4'-oxo-1',4'-dihydronapthalen-2'-yl)-3-hydroxybutanoate | cytosol | - | stre:GZL_01083 | -
rxn16157_c: R09308 | (S)-Hemiketal => (S)-DNPA + H2O | cytosol | 4.2.1.- | stre:GZL_01083 | -
rxn04527_c: rxn04527 | (S)-DNPA + 2 H+ <=> 5-Deoxodihydrokalafungin | cytosol | - | sdv:BN159_2506 | -
rxn16195_c: R09354 | Plicamycin => 4'-keto-mithramycin + 2 H+ | cytosol | - | ag:CAK50787 | -